Malonyl-CoA biosynthesis in Atopomonas hussainii

Class: Lipid metabolism. Proteins placed by automatic annotation (unreviewed entries).

Sub-pathway: malonyl-CoA from acetyl-CoA
Step 1 of 1: biotin carboxylase (EC 6.3.4.14). Genes: SAMN05216214_101132 (A0A1H7F941), SAMN05216214_11739 (A0A1H7S8A4)
  N(6)-biotinyl-L-lysyl-[protein] + hydrogencarbonate + ATP = N(6)-carboxybiotinyl-L-lysyl-[protein] + ADP + phosphate + H(+) [RHEA:13501]
Step 1 of 1: acetyl-CoA carboxytransferase (EC 2.1.3.15). Genes: accA (SAMN05216214_10469, A0A1H7IUE4), accD (SAMN05216214_11542, A0A1H7RLK4)
  N(6)-carboxybiotinyl-L-lysyl-[protein] + acetyl-CoA = N(6)-biotinyl-L-lysyl-[protein] + malonyl-CoA [RHEA:54728]
